# LOC106340283 targets

Organism: Brassica oleracea
Source: PlantRegMap

Genes with the motif in their promoter (859):
LOC106314655, TRNAK-UUU, LOC106312391, LOC106337373, LOC106333137, LOC106306494, LOC106293859, LOC106310025, LOC106297579, LOC106308026, LOC106323913, LOC106327264, LOC106341983, LOC106313464, LOC106298279, LOC106330411, LOC106311338, LOC106303257, LOC106300795, LOC106313056, LOC106336193, LOC106311263, LOC106320365, LOC106299934, LOC106293304,
LOC106331225, LOC106336899, LOC106319655, LOC106316469, LOC106341782, LOC106305878, LOC106310429, LOC106317004, LOC106335065, LOC106313051, LOC106307623, LOC106298059, LOC106297422, LOC106325682, LOC106331018, LOC106342216, LOC106297783, LOC106327122, LOC106341616, LOC106305575, LOC106340871, LOC106309442, LOC106322752, LOC106312120, LOC106329874,
LOC106292435, LOC106310920, LOC106298333, LOC106326033, LOC106306313, LOC106294902, LOC106306233, LOC106293794, LOC106336467, LOC106321739, LOC106331918, LOC106327816, LOC106325841, LOC106312022, LOC106309153, LOC106326438, LOC106332524, LOC106331767, LOC106334604, LOC106298554, LOC106300440, LOC106335710, LOC106311305, LOC106340549, LOC106293276,
LOC106317783, LOC106307449, LOC106328637, LOC106321513, LOC106332930, LOC106306010, LOC106328494, LOC106305841, LOC106307743, TRNAG-GCC, LOC106298049, LOC106312792, LOC106309552, LOC106315609, LOC106297315, LOC106309560, LOC106335612, LOC106324531, LOC106343771, LOC106338401, LOC106310210, LOC106342236, LOC106333482, LOC106327389, LOC106310656,
LOC106309559, LOC106293011, LOC106333425, LOC106339021, LOC106328690, LOC106342885, LOC106303586, LOC106324769, LOC106309534, LOC106335320, LOC106295746, LOC106298786, LOC106309919, LOC106330222, LOC106319827, LOC106337230, LOC106307653, LOC106344422, LOC106307392, LOC106338637, LOC106306102, LOC106310420, LOC106326958, LOC106294762, LOC106311124,
LOC106327107, LOC106344688, LOC106300270, LOC106332579, LOC106329904, LOC106315649, LOC106333510, LOC106316091, LOC106325777, LOC106336593, LOC106339565, LOC106341016, LOC106307226, LOC106325594, LOC106311555, LOC106330274, LOC106304680, LOC106292653, LOC106304243, LOC106292402, LOC106320322, LOC106318711, LOC106339881, LOC106330330, LOC106324473,
LOC106327492, LOC106335760, LOC106298461, LOC106341583, LOC106327656, LOC106299694, LOC106303742, LOC106337264, LOC106344974, TRNAL-AAG, LOC106318687, LOC106336346, LOC106331347, LOC106304495, LOC106327987, LOC106330793, LOC106319135, LOC106329735, LOC106327970, LOC106308392, LOC106304344, LOC106336662, LOC106296866, LOC106319757, LOC106340316,
LOC106310902, LOC106295438, LOC106318790, LOC106333407, LOC106318280, LOC106319257, LOC106313895, LOC106320030, LOC106338239, LOC106296629, LOC106306556, LOC106335279, LOC106307019, LOC106338570, LOC106323529, LOC106340785, LOC106325838, LOC106293801, LOC106317013, LOC106331639, LOC106344193, LOC106335576, LOC106315689, LOC106315713, LOC106330678,
LOC106326589, LOC106337854, LOC106316857, LOC106317545, LOC106330798, LOC106328763, LOC106302841, LOC106336286, LOC106334209, LOC106332060, LOC106342976, LOC106296457, LOC106340225, LOC106328920, LOC106335032, LOC106336393, LOC106298752, LOC106339213, LOC106333993, LOC106324750, LOC106339306, LOC106335092, LOC106318386, LOC106300514, LOC106339473,
LOC106314823, LOC106326224, LOC106308197, LOC106336227, LOC106317909, LOC106309878, LOC106312012, LOC106338125, LOC106313519, LOC106324292, LOC106319752, LOC106300203, LOC106337710, LOC106305157, LOC106310718, LOC106302093, LOC106333097, LOC106328906, LOC106294303, LOC106323850, LOC106305805, LOC106319533, LOC106310862, LOC106325770, LOC106302905,
LOC106326591, LOC106334703, LOC106332396, LOC106336270, LOC106333553, LOC106330605, LOC106294608, LOC106326617, LOC106331386, LOC106307099, LOC106306678, LOC106300467, LOC106323187, LOC106294768, LOC106337696, LOC106335231, LOC106301403, LOC106304728, LOC106292282, LOC106307602, LOC106299301, LOC106331660, LOC106292982, LOC106311640, LOC106308837,
LOC106326397, LOC106337333, LOC106334700, LOC106303788, LOC106324260, LOC106295783, LOC106299880, LOC106304311, LOC106320124, LOC106318032, TRNAI-UAU, LOC106331722, LOC106335151, LOC106301743, LOC106328751, LOC106326104, LOC106314992, LOC106311046, LOC106313389, LOC106340043, LOC106325636, LOC106297411, LOC106295819, LOC106293873, LOC106310414,
LOC106311191, LOC106304727, LOC106330929, LOC106298194, LOC106325724, LOC106300965, LOC106334951, LOC106322648, LOC106319710, LOC106329086, LOC106339734, LOC106339259, LOC106302122, LOC106335633, LOC106337809, LOC106299898, LOC106339028, LOC106341221, LOC106342889, LOC106300646, LOC106314766, LOC106320688, LOC106325317, LOC106318389, LOC106330523,
LOC106300469, LOC106327986, LOC106313927, LOC106313841, LOC106344176, LOC106294964, LOC106311800, LOC106304820, LOC106334770, LOC106339720, LOC106339129, LOC106341794, LOC106298882, LOC106295721, TRNAD-GUC, LOC106327157, LOC106320383, LOC106330161, LOC106338942, LOC106295756, LOC106326687, LOC106313029, LOC106331765, LOC106298892, LOC106293893,
LOC106319490, LOC106342295, LOC106303144, LOC106337257, LOC106313780, LOC106316904, LOC106342375, TRNAS-GGA, LOC106306808, LOC106293252, LOC106299321, LOC106331641, LOC106341804, LOC106296833, LOC106342155, LOC106325284, LOC106300497, LOC106340844, LOC106315362, LOC106300715, LOC106343909, LOC106318799, LOC106320265, LOC106344669, LOC106333907,
LOC106336166, LOC106337368, LOC106343503, LOC106302892, LOC106339203, LOC106308073, LOC106324901, LOC106333205, LOC106333534, LOC106312807, LOC106295226, LOC106338555, LOC106307108, LOC106337039, LOC106312026, LOC106311037, LOC106333468, LOC106342451, LOC106315343, LOC106326997, LOC106335023, LOC106319684, LOC106296398, LOC106336644, LOC106299249,
LOC106335841, LOC106292610, LOC106313431, LOC106321529, LOC106338356, LOC106329703, LOC106313543, LOC106313815, LOC106332849, LOC106328035, LOC106314894, LOC106304977, LOC106330939, LOC106328779, LOC106295629, LOC106330746, LOC106342339, LOC106296962, LOC106331505, LOC106343932, LOC106311081, LOC106312926, LOC106296579, LOC106344838, LOC106338168,
LOC106306083, TRNAR-UCU, LOC106319047, LOC106309898, LOC106332879, LOC106327151, LOC106306186, TRNAP-UGG, LOC106332745, LOC106342525, LOC106294249, LOC106328225, LOC106325193, LOC106319055, LOC106324184, LOC106307207, LOC106342899, LOC106306744, LOC106297760, LOC106299087, LOC106340458, LOC106328465, LOC106328008, LOC106300086, LOC106326067,
LOC106304949, LOC106320846, LOC106324314, LOC106337179, LOC106300658, LOC106317063, LOC106329215, LOC106299820, LOC106299223, LOC106337205, LOC106337449, LOC106295576, LOC106327451, LOC106292853, LOC106340846, LOC106327714, LOC106343484, LOC106334932, LOC106298463, LOC106296835, LOC106321348, LOC106332241, LOC106325675, LOC106322905, LOC106322437,
LOC106323620, LOC106307313, LOC106325512, LOC106320679, LOC106297859, LOC106318975, LOC106319773, LOC106313094, LOC106305864, LOC106341656, LOC106339826, LOC106336889, LOC106342167, LOC106294369, LOC106296971, LOC106303881, LOC106331692, LOC106342209, LOC106305994, LOC106343607, LOC106294621, LOC106317135, LOC106293022, LOC106305681, LOC106295995,
LOC106306121, LOC106328764, LOC106307986, LOC106317483, LOC106301153, LOC106336353, LOC106306518, LOC106312784, LOC106305196, LOC106292585, LOC106340428, LOC106328343, LOC106340818, LOC106337898, LOC106295078, LOC106325585, LOC106329521, LOC106292854, LOC106337549, LOC106344718, LOC106325474, LOC106302034, LOC106326070, LOC106316674, LOC106311665,
LOC106295860, LOC106301012, LOC106341956, LOC106314778, LOC106323505, LOC106327668, LOC106305905, LOC106316941, LOC106306732, LOC106306249, LOC106306564, LOC106298748, LOC106300772, LOC106345030, LOC106334118, LOC106332716, LOC106339383, LOC106344537, LOC106331426, LOC106321455, LOC106306323, LOC106303279, LOC106312031, LOC106337274, LOC106325151,
LOC106324738, LOC106341767, LOC106340862, LOC106334611, LOC106309404, LOC106325213, LOC106338304, LOC106344824, LOC106339393, LOC106338221, LOC106320834, LOC106294892, LOC106317403, LOC106309336, LOC106299236, LOC106301356, LOC106338032, LOC106334857, LOC106319082, LOC106300426, LOC106337821, LOC106292991, LOC106325152, LOC106295014, LOC106342887,
LOC106322304, LOC106294281, LOC106320025, LOC106309492, TRNAA-CGC, LOC106300184, LOC106298084, LOC106294350, LOC106334228, LOC106337586, LOC106344932, LOC106295794, LOC106335310, LOC106317786, LOC106305898, LOC106306463, LOC106321134, LOC106337784, LOC106307098, LOC106319136, LOC106303737, LOC106332919, LOC106314928, LOC106335460, LOC106328144,
LOC106312974, LOC106316802, LOC106343375, LOC106325903, LOC106293358, LOC106337791, LOC106332548, LOC106338582, LOC106330167, LOC106312388, LOC106298231, LOC106327266, LOC106332630, LOC106332581, LOC106325413, LOC106306375, LOC106333169, LOC106335504, LOC106332767, LOC106336173, LOC106328394, LOC106334953, LOC106324500, LOC106338244, LOC106336027,
LOC106294322, LOC106333620, LOC106325362, LOC106335233, LOC106318420, LOC106340173, LOC106300423, LOC106303484, LOC106341882, LOC106327070, LOC106333339, LOC106297186, LOC106324893, LOC106344412, LOC106340611, LOC106326383, LOC106332661, LOC106319576, LOC106310233, LOC106293062, LOC106315123, LOC106325267, LOC106314353, LOC106330976, LOC106311526,
LOC106339905, LOC106316086, LOC106324267, LOC106339872, LOC106304651, LOC106335293, LOC106334418, LOC106344293, LOC106328386, LOC106293257, LOC106336815, LOC106310672, LOC106335042, LOC106315051, TRNAA-AGC, LOC106315652, LOC106326163, LOC106319580, LOC106296105, LOC106292826, LOC106337708, LOC106297889, LOC106340344, LOC106316696, LOC106327227,
LOC106307637, LOC106315521, TRNAW-CCA, LOC106325976, LOC106313217, LOC106310690, LOC106323818, LOC106313715, LOC106319697, LOC106337403, LOC106332416, LOC106318294, LOC106315856, LOC106343032, LOC106294333, LOC106321247, LOC106305270, LOC106328973, LOC106336117, LOC106334498, LOC106313864, LOC106313041, LOC106295766, LOC106296831, LOC106334981,
LOC106306623, LOC106331416, LOC106327724, LOC106335203, LOC106323351, LOC106333956, LOC106292527, LOC106306120, LOC106328933, LOC106325656, LOC106330331, LOC106297490, LOC106317416, LOC106300019, LOC106335690, LOC106311240, LOC106335410, LOC106310239, LOC106327226, LOC106331308, LOC106301103, LOC106293689, LOC106343216, LOC106302028, LOC106332537,
LOC106326648, LOC106325153, LOC106315589, LOC106310594, LOC106300891, LOC106312202, LOC106296626, LOC106318871, LOC106339718, LOC106339698, LOC106320820, LOC106315767, LOC106313218, LOC106295492, LOC106336308, LOC106344251, LOC106308215, LOC106333769, LOC106315210, LOC106341641, LOC106337331, LOC106329413, LOC106294688, LOC106326865, LOC106310512,
LOC106344261, LOC106331517, LOC106311211, LOC106305806, LOC106331399, LOC106310413, LOC106302507, LOC106315340, LOC106332703, LOC106293374, LOC106309297, LOC106331613, LOC106297972, LOC106338068, LOC106297710, LOC106310135, LOC106300552, LOC106315269, LOC106337235, LOC106320251, LOC106299298, LOC106335196, LOC106320469, LOC106311463, LOC106314030,
LOC106306717, LOC106299398, LOC106335950, LOC106309825, LOC106312156, LOC106309257, LOC106334863, LOC106312639, LOC106323698, LOC106307012, LOC106306224, LOC106311953, LOC106334881, LOC106341215, LOC106338379, LOC106334273, LOC106320135, LOC106343046, LOC106344149, LOC106307906, LOC106293950, LOC106319748, LOC106338181, LOC106314147, LOC106343509,
LOC106300900, LOC106335525, LOC106344462, LOC106293988, LOC106330460, LOC106331257, LOC106317848, LOC106311731, LOC106307563, LOC106315640, LOC106309650, LOC106294780, LOC106293166, LOC106295471, LOC106313110, LOC106333386, LOC106319016, LOC106320073, LOC106295470, LOC106295336, LOC106327954, LOC106328992, LOC106314953, LOC106294179, LOC106344830,
LOC106295585, LOC106335331, LOC106332231, LOC106313116, LOC106310279, LOC106312707, LOC106343230, LOC106342902, LOC106335108, LOC106323350, LOC106317582, LOC106320989, LOC106319040, LOC106343631, LOC106305025, LOC106294458, LOC106330694, LOC106339087, LOC106301579, LOC106300998, LOC106334462, LOC106318111, LOC106322529, LOC106312958, LOC106301733,
LOC106300399, LOC106335120, LOC106327263, LOC106340847, LOC106308893, LOC106314828, LOC106327358, LOC106331292, LOC106310064
